A KEGG organism pathway
Organism: Planktothrix rubescens (Prokaryotes > Bacteria > Cyanobacteriota > Planktothrix)
Genes are placed on KEGG's reference pathway by orthology. The organism may not use every step.

Reaction sequence 1:
1. L-Serine <=> O-Acetyl-L-serine. L-Serine + Acetyl-CoA <=> O-Acetyl-L-serine + CoA (R00586, EC 2.3.1.30). Catalysed by serine O-acetyltransferase: cysE (PCC7821_03749).
2. O-Acetyl-L-serine + Hydrogen sulfide => L-Cysteine. O-Acetyl-L-serine + Hydrogen sulfide <=> L-Cysteine + Acetate (R00897, EC 2.5.1.47). Catalysed by cysteine synthase: cys-17 (PCC7821_03701), cysK (PCC7821_04350).

Reaction sequence 2 (genes listed for only part of it):
1. L-Methionine => S-Adenosyl-L-methionine. Orthophosphate + Diphosphate + S-Adenosyl-L-methionine <=> ATP + L-Methionine + H2O (R00177, EC 2.5.1.6). Catalysed by S-adenosylmethionine synthetase: metK (PCC7821_01828).
2. S-Adenosyl-L-methionine => S-Adenosylmethioninamine. S-Adenosyl-L-methionine + H+ <=> S-Adenosylmethioninamine + CO2 (R00178, EC 4.1.1.50). Catalysed by S-adenosylmethionine decarboxylase: speH (PCC7821_00294).
3. S-Adenosylmethioninamine => 5'-Methylthioadenosine. S-Adenosylmethioninamine + Putrescine <=> 5'-Methylthioadenosine + Spermidine (R01920, EC 2.5.1.16). Catalysed by spermidine synthase: speE (PCC7821_04504).
4. 5'-Methylthioadenosine => 5-Methylthio-D-ribose. Reaction R01401. No gene is listed for this step.
5. 5-Methylthio-D-ribose => S-Methyl-5-thio-D-ribose 1-phosphate. Reaction R04143. No gene is listed for this step.
Alternative to steps 4-5: 5'-Methylthioadenosine => S-Methyl-5-thio-D-ribose 1-phosphate. 5'-Methylthioadenosine + Orthophosphate <=> Adenine + S-Methyl-5-thio-D-ribose 1-phosphate (R01402, EC 2.4.2.28). Catalysed by 5'-methylthioadenosine phosphorylase: mtnP (PCC7821_02467); purine-nucleoside/S-methyl-5'-thioadenosine phosphorylase / adenosine deaminase: PCC7821_02937.
6. S-Methyl-5-thio-D-ribose 1-phosphate <=> S-Methyl-5-thio-D-ribulose 1-phosphate (R04420, EC 5.3.1.23). Catalysed by methylthioribose-1-phosphate isomerase: mtnA (PCC7821_01264).
7. S-Methyl-5-thio-D-ribulose 1-phosphate => 2,3-Diketo-5-methylthiopentyl-1-phosphate. S-Methyl-5-thio-D-ribulose 1-phosphate <=> 2,3-Diketo-5-methylthiopentyl-1-phosphate + H2O (R07392, EC 4.2.1.109). Catalysed by methylthioribulose-1-phosphate dehydratase: mtnB (PCC7821_03270).
8. 2,3-Diketo-5-methylthiopentyl-1-phosphate <=> 2-Hydroxy-3-keto-5-methylthiopentenyl-1-phosphate (R07393, EC 5.3.2.5). Catalysed by 2,3-diketo-5-methylthiopentyl-1-phosphate enolase: mtnW (PCC7821_03269).
9. 2-Hydroxy-3-keto-5-methylthiopentenyl-1-phosphate => 1,2-Dihydroxy-5-(methylthio)pent-1-en-3-one. 2-Hydroxy-3-keto-5-methylthiopentenyl-1-phosphate + H2O <=> 1,2-Dihydroxy-5-(methylthio)pent-1-en-3-one + Orthophosphate (R07394, EC 3.1.3.87). Catalysed by 2-hydroxy-3-keto-5-methylthiopentenyl-1-phosphate phosphatase: mtnX (PCC7821_04632).
10. 1,2-Dihydroxy-5-(methylthio)pent-1-en-3-one => 4-Methylthio-2-oxobutanoic acid. 1,2-Dihydroxy-5-(methylthio)pent-1-en-3-one + Oxygen <=> 4-Methylthio-2-oxobutanoic acid + Formate (R07364, EC 1.13.11.54). Catalysed by 1,2-dihydroxy-3-keto-5-methylthiopentene dioxygenase: mtnD (PCC7821_03267).
11. 4-Methylthio-2-oxobutanoic acid => L-Methionine. Reaction R07396 or R12507. No gene is listed for this step.

Reaction sequence 3 (genes listed for only part of it):
1. L-Aspartate => 4-Phospho-L-aspartate. ATP + L-Aspartate <=> ADP + 4-Phospho-L-aspartate (R00480, EC 2.7.2.4). Catalysed by aspartate kinase: lysC (PCC7821_00975).
2. 4-Phospho-L-aspartate => L-Aspartate 4-semialdehyde. L-Aspartate 4-semialdehyde + Orthophosphate + NADP+ <=> 4-Phospho-L-aspartate + NADPH + H+ (R02291, EC 1.2.1.11). Catalysed by aspartate-semialdehyde dehydrogenase: asd (PCC7821_04325).
3. L-Aspartate 4-semialdehyde <=> L-Homoserine. L-Homoserine + NAD+ <=> L-Aspartate 4-semialdehyde + NADH + H+ (R01773, EC 1.1.1.3). Catalysed by homoserine dehydrogenase: hom (PCC7821_00791). Alternatively: L-Homoserine + NADP+ <=> L-Aspartate 4-semialdehyde + NADPH + H+ (R01775, EC 1.1.1.3). Catalysed by homoserine dehydrogenase: hom.
4. L-Homoserine <=> O-Succinyl-L-homoserine. Reaction R01777. No gene is listed for this step.
5. O-Succinyl-L-homoserine => L-Cystathionine. Reaction R03260. No gene is listed for this step.
6. From the product of step 3: L-Homoserine => O-Phospho-L-homoserine. ATP + L-Homoserine <=> ADP + O-Phospho-L-homoserine (R01771, EC 2.7.1.39). Catalysed by homoserine kinase: thrB (PCC7821_03331).
7. O-Phospho-L-homoserine => L-Cystathionine. Reaction R13363. No gene is listed for this step.
8. L-Cystathionine => L-Homocysteine. Reaction R01286. No gene is listed for this step.
9. L-Homocysteine => L-Methionine. 5-Methyltetrahydrofolate + L-Homocysteine <=> Tetrahydrofolate + L-Methionine (R00946, EC 2.1.1.13). Catalysed by 5-methyltetrahydrofolate--homocysteine methyltransferase: metH (PCC7821_04779).

Reaction sequence 4 (genes listed for only part of it):
1. L-Methionine => S-Adenosyl-L-methionine. Reaction R00177 (metK), as in step 1 of reaction sequence 2.
2. S-Adenosyl-L-methionine => S-Adenosyl-L-homocysteine. S-Adenosyl-L-methionine + DNA cytosine <=> S-Adenosyl-L-homocysteine + 5-Methylcytosine in DNA (R04858, EC 2.1.1.37). Catalysed by DNA (cytosine-5)-methyltransferase 1: ngoBIM (PCC7821_00193), hindVM (PCC7821_01437), xorIIM (PCC7821_01499), ddeIM (PCC7821_02115), ngoFVIIM (PCC7821_02121), hphIAM (PCC7821_02191), ngoBIM (PCC7821_02863), ngoBIM (PCC7821_04220).
3. S-Adenosyl-L-homocysteine => L-Homocysteine. S-Adenosyl-L-homocysteine + H2O <=> Adenosine + L-Homocysteine (R00192, EC 3.13.2.1). Catalysed by adenosylhomocysteinase: ahcY (PCC7821_00194).
4. L-Serine + L-Homocysteine => L-Cystathionine. Reaction R01290. No gene is listed for this step.

Further reactions:
1,2-Dihydroxy-5-(methylthio)pent-1-en-3-one => 3-(Methylthio)propanoate. 1,2-Dihydroxy-5-(methylthio)pent-1-en-3-one + Oxygen <=> 3-(Methylthio)propanoate + Formate + CO (R07363, EC 1.13.11.53). Catalysed by 1,2-dihydroxy-3-keto-5-methylthiopentene dioxygenase: mtnD.
L-Aspartate 4-semialdehyde => L-Homocysteine. Hydrogen sulfide + L-Aspartate 4-semialdehyde + 2 Reduced ferredoxin + 2 H+ <=> L-Homocysteine + H2O + 2 Oxidized ferredoxin (R12505, EC 2.8.1.16). Catalysed by L-aspartate semialdehyde sulfurtransferase: PCC7821_02841; L-aspartate semialdehyde sulfurtransferase ferredoxin: PCC7821_02875.
2-Oxobutanoate <=> (S)-2-Aminobutanoate. (S)-2-Aminobutanoate + 2-Oxoglutarate <=> 2-Oxobutanoate + L-Glutamate (R10991, EC 2.6.1.42). Catalysed by branched-chain amino acid aminotransferase: ilvE (PCC7821_00122).
3-Sulfino-L-alanine => 3-Sulfinylpyruvate. 3-Sulfino-L-alanine + 2-Oxoglutarate <=> 3-Sulfinylpyruvate + L-Glutamate (R02619, EC 2.6.1.1). Catalysed by aspartate aminotransferase: aspC (PCC7821_00671).
Mercaptopyruvate => Pyruvate. Mercaptopyruvate + Thioredoxin <=> Hydrogen sulfide + Pyruvate + Thioredoxin disulfide (R03105, EC 2.8.1.2). Catalysed by thiosulfate/3-mercaptopyruvate sulfurtransferase: sseA (PCC7821_02166).
L-Cysteine <=> Mercaptopyruvate. L-Cysteine + 2-Oxoglutarate <=> Mercaptopyruvate + Glutamate (R00896, EC 2.6.1.1). Catalysed by aspartate aminotransferase: aspC.
L-Cysteate <=> 3-Sulfopyruvate. L-Cysteate + 2-Oxoglutarate <=> 3-Sulfopyruvate + L-Glutamate (R02433, EC 2.6.1.1). Catalysed by aspartate aminotransferase: aspC.
3-Phosphonooxypyruvate <=> 3-Phospho-D-glycerate. 3-Phospho-D-glycerate + NAD+ <=> 3-Phosphonooxypyruvate + NADH + H+ (R01513, EC 1.1.1.95). Catalysed by D-3-phosphoglycerate dehydrogenase / 2-oxoglutarate reductase: serA (PCC7821_02695).
O-Phospho-L-serine => L-Cysteine. O-Phospho-L-serine + Hydrogen sulfide <=> L-Cysteine + Orthophosphate (R07274, EC 2.5.1.47). Catalysed by cysteine synthase: cys-17, cysK.
(2R)-3-Sulfolactate <=> 3-Sulfopyruvate. (2R)-3-Sulfolactate + NAD+ <=> 3-Sulfopyruvate + NADH + H+ (R07136, EC 1.1.1.37). Catalysed by malate dehydrogenase: mdh (PCC7821_01668).

Name of this pathway: Cysteine and methionine metabolism - Planktothrix rubescens
KEGG pathway prun00270
Class: Metabolism > Amino acid metabolism

Cysteine and methionine are sulfur-containing amino acids. Cysteine is synthesized from serine through different pathways in different organism groups. In bacteria and plants, cysteine is converted from serine (via acetylserine) by transfer of hydrogen sulfide. In animals, methionine-derived homocysteine is used as sulfur source and its condensation product with serine (cystathionine) is converted to cysteine. Cysteine is metabolized to pyruvate in multiple routes. Methionine is an essential amino acid, which animals cannot synthesize. In bacteria and plants, methionine is synthesized from aspartate. S-Adenosylmethionine (SAM), synthesized from methionine and ATP, is a methyl group donor in many important transfer reactions including DNA methylation for regulation of gene expression. SAM may also be used to regenerate methionine in the methionine salvage pathway.

Modules complete in this genome:
Cysteine biosynthesis, serine => cysteine (M00021)
